Organism: Marchantia polymorpha
Source: MapMan bin assignment (MapMan store resource 538)

N-acetylglutamate synthase (2):
mapoly0138s0041 mapoly0147s0030

N-acetylglutamate kinase (1):
mapoly0031s0070

N-acetylglutamate-5-phosphate reductase (1):
mapoly0036s0058

N2-acetylornithine aminotransferase (1):
mapoly0013s0064

Acetyltransferase (1):
mapoly0082s0028

N2-acetylornithine deacetylase (1):
mapoly0013s0175

MapMan bin: Amino acid metabolism > glutamate group amino acid biosynthesis > glutamate-derived amino acids > ornithine
Identifier: 4.1.1.1
Parent bin: Amino acid metabolism > glutamate group amino acid biosynthesis > glutamate-derived amino acids
Child terms with annotated genes: Amino acid metabolism > glutamate group amino acid biosynthesis > glutamate-derived amino acids > ornithine > N-acetylglutamate synthase (2); Amino acid metabolism > glutamate group amino acid biosynthesis > glutamate-derived amino acids > ornithine > N-acetylglutamate kinase (1); Amino acid metabolism > glutamate group amino acid biosynthesis > glutamate-derived amino acids > ornithine > N-acetylglutamate-5-phosphate reductase (1); Amino acid metabolism > glutamate group amino acid biosynthesis > glutamate-derived amino acids > ornithine > N2-acetylornithine aminotransferase (1); Amino acid metabolism > glutamate group amino acid biosynthesis > glutamate-derived amino acids > ornithine > N2-acetylornithine:glutamate acetyltransferase (1); Amino acid metabolism > glutamate group amino acid biosynthesis > glutamate-derived amino acids > ornithine > N2-acetylornithine deacetylase (1)
